Gluconeogenesis in Nitrogeniibacter mangrovi

Class: Carbohydrate biosynthesis. Proteins placed by automatic annotation (unreviewed entries).

Member: phosphoenolpyruvate carboxykinase (GTP) (EC 4.1.1.32). Genes: pckG (G3580_15960, A0A6C1B5L4)
  oxaloacetate + GTP = phosphoenolpyruvate + GDP + CO2 [RHEA:10388]
Member: pyruvate, water dikinase (EC 2.7.9.2). Genes: ppsA (G3580_09545, A0A6C1B2J0)
  pyruvate + ATP + H2O = phosphoenolpyruvate + AMP + phosphate + 2 H(+) [RHEA:11364]
Member: glucose-6-phosphate isomerase (EC 5.3.1.9). Genes: pgi (G3580_03870, A0A6C1AZQ7)
  alpha-D-glucose 6-phosphate = beta-D-fructose 6-phosphate [RHEA:11816]
Member: triose-phosphate isomerase (EC 5.3.1.1). Genes: tpiA (G3580_08585, A0A6C1B622)
  D-glyceraldehyde 3-phosphate = dihydroxyacetone phosphate [RHEA:18585]
Member: pyruvate carboxylase (EC 6.4.1.1). Genes: G3580_00230 (A0A6C1AXX5)
  hydrogencarbonate + pyruvate + ATP = oxaloacetate + ADP + phosphate + H(+) [RHEA:20844]
